One subsystem of Lactobacillus otakiensis DSM 19908 = JCM 15040 (Tjmoutinho/Lactobacillus), a genome-scale metabolic model of Lentilactobacillus otakiensis DSM 19908 = JCM 15040: 7 reactions and 8 genes.
The model file names no subsystems; reactions are grouped by the subsystem or pathway that their identifiers have in BiGG, VMH, KEGG or MetaCyc, so a group may be only a fragment of its pathway.

reaction | equation | compartment | EC | gene rule | PMID
ATP:thiamine diphosphotransferase | ATP + Thiamin <-> AMP + TPP + H+ | cytosol | 2.7.6.2 | 1423780_._4_._peg_._1344 | -
ATP:thiamin-phosphate phosphotransferase | ATP + H+ + Thiamine phosphate <-> ADP + TPP | cytosol | 2.7.4.16 | 1423780_._4_._peg_._1282 | -
Thiamin hydrolase | H2O + Thiamin -> H+ + Toxopyrimidine + 4-Methyl-5--2-hydroxyethyl-thiazole | cytosol | 3.5.99.2 | 1423780_._4_._peg_._109 | -
ATP:4-amino-5-hydroxymethyl-2-methylpyrimidine 5-phosphotransferase | ATP + Toxopyrimidine <-> ADP + H+ + 4-Amino-5-phosphomethyl-2-methylpyrimidine | cytosol | 2.7.1.49 | 1423780_._4_._peg_._2221 or 1423780_._4_._peg_._330 | -
ATP:4-amino-2-methyl-5-phosphomethylpyrimidine phosphotransferase | ATP + H+ + 4-Amino-5-phosphomethyl-2-methylpyrimidine <-> ADP + 4-Amino-2-methyl-5-diphosphomethylpyrimidine | cytosol | 2.7.4.7 | 1423780_._4_._peg_._2221 or 1423780_._4_._peg_._330 | -
2-methyl-4-amino-5-hydroxymethylpyrimidine-diphosphate:4-methyl-5-(2-phosphoethyl)-thiazole 2-methyl-4-aminopyridine-5-methenyltransferase | 4-Methyl-5--2-phosphoethyl-thiazole + 4-Amino-2-methyl-5-diphosphomethylpyrimidine <-> PPi + Thiamine phosphate | cytosol | 2.5.1.3 | 1423780_._4_._peg_._2084 or 1423780_._4_._peg_._329 | -
ATP:4-methyl-5-(2-hydroxyethyl)-thiazole 2-phosphotransferase | ATP + 4-Methyl-5--2-hydroxyethyl-thiazole <-> ADP + H+ + 4-Methyl-5--2-phosphoethyl-thiazole | cytosol | 2.7.1.50 | 1423780_._4_._peg_._331 | -

Genes: 1423780_._4_._peg_._2084, 1423780_._4_._peg_._329, 1423780_._4_._peg_._2221, 1423780_._4_._peg_._330, 1423780_._4_._peg_._1344, 1423780_._4_._peg_._109, 1423780_._4_._peg_._331, 1423780_._4_._peg_._1282

Subsystem: Thiamine metabolism